One subsystem of EMBL GEMs Marmoricola aequoreus NRRL B 24464, a genome-scale metabolic model of Marmoricola aequoreus NRRL B 24464: 11 reactions and 5 genes.
The model file names no subsystems; reactions are grouped by the subsystem or pathway that their identifiers have in BiGG, VMH, KEGG or MetaCyc, so a group may be only a fragment of its pathway.

1. Murein D,D-carboxypeptidase (murein5p3p) (periplasm), EC 3.4.16.4
   H2O + Two linked disacharide pentapeptide and tripeptide murein units (uncrosslinked, middle of chain) => D-Alanine + Two linked disacharide tetrapeptide and tripeptide murein units (uncrosslinked, middle of chain)  (periplasm)
   Genes: WP_051706141.1

2. Murein L,D-carboxypeptidase (murein4p3p) (periplasm), EC 3.4.17.13
   H2O + Two linked disacharide tetrapeptide and tripeptide murein units (uncrosslinked, middle of chain) => D-Alanine + Two linked disacharide tripeptide murein units (uncrosslinked, middle of chain)  (periplasm)

3. Murein polymerizing transglycosylase
   2 Undecaprenyl-diphospho-N-acetylmuramoyl-(N-acetylglucosamine)-L-ala-D-glu-meso-2,6-diaminopimeloyl-D-ala-D-ala [cytosol] => 2 H+ [cytosol] + 2 Undecaprenyl diphosphate [cytosol] + Two linked disacharide pentapeptide murein units (uncrosslinked, middle of chain) [periplasm]
   Genes: WP_030483339.1 or WP_084597365.1

4. Murein crosslinking transpeptidase 1A:(A2pm->D-ala) (periplasm)
   Two linked disacharide pentapeptide murein units (uncrosslinked, middle of chain) => D-Alanine + Two disacharide linked murein units, pentapeptide crosslinked tetrapeptide (A2pm->D-ala) (middle of chain)  (periplasm)
   Genes: WP_030483610.1 or WP_036195816.1

5. Murein D,D-carboxypeptidase (murein5px4p) (periplasm), EC 3.4.16.4
   H2O + Two disacharide linked murein units, pentapeptide crosslinked tetrapeptide (A2pm->D-ala) (middle of chain) => D-Alanine + Two disacharide linked murein units, tetrapeptide corsslinked tetrapeptide (A2pm->D-ala) (middle of chain)  (periplasm)
   Genes: WP_051706141.1

6. Murein crosslinking transpeptidase 1B:(A2pm->A2pm) (periplasm)
   Two linked disacharide pentapeptide murein units (uncrosslinked, middle of chain) => D-Alanyl-D-alanine + Two disacharide linked murein units, pentapeptide corsslinked tripeptide (A2pm->A2pm) (middle of chain)  (periplasm)
   Genes: WP_030483610.1

7. Murein D,D-carboxypeptidase (murein5p5p) (periplasm), EC 3.4.16.4
   H2O + Two linked disacharide pentapeptide murein units (uncrosslinked, middle of chain) => D-Alanine + Two linked disacharide pentapeptide and tetrapeptide murein units (uncrosslinked, middle of chain)  (periplasm)
   Genes: WP_051706141.1

8. Murein D,D-carboxypeptidase (murein5p4p) (periplasm), EC 3.4.16.4
   H2O + Two linked disacharide pentapeptide and tetrapeptide murein units (uncrosslinked, middle of chain) => D-Alanine + Two linked disacharide tetrapeptide murein units (uncrosslinked, middle of chain)  (periplasm)
   Genes: WP_051706141.1

9. Murein polymerizing transglycosylase 2 (three linked units)
   Undecaprenyl-diphospho-N-acetylmuramoyl-(N-acetylglucosamine)-L-ala-D-glu-meso-2,6-diaminopimeloyl-D-ala-D-ala [cytosol] + Two linked disacharide pentapeptide murein units (uncrosslinked, middle of chain) [periplasm] => H+ [cytosol] + Undecaprenyl diphosphate [cytosol] + Three linked disacharide pentapeptide murein units (uncrosslinked, middle of chain) [periplasm]

10. Murein crosslinking transpeptidase 1A:(A2pm->D-ala) (periplasm)
   Three linked disacharide pentapeptide murein units (uncrosslinked, middle of chain) => 2 D-Alanine + Three disacharide linked murein units (pentapeptide crosslinked tetrapeptide (A2pm->D-ala) tetrapeptide corsslinked tetrapeptide (A2pm->D-ala)) (middle of chain)  (periplasm)
   Genes: WP_030483610.1 or WP_036195816.1

11. Murein D,D-carboxypeptidase (murein5px4px4p) (periplasm), EC 3.4.16.4
   H2O + Three disacharide linked murein units (pentapeptide crosslinked tetrapeptide (A2pm->D-ala) tetrapeptide corsslinked tetrapeptide (A2pm->D-ala)) (middle of chain) => D-Alanine + Three disacharide linked murein units (tetrapeptide crosslinked tetrapeptide (A2pm->D-ala) & tetrapeptide corsslinked tetrapeptide (A2pm->D-ala)) (middle of chain)  (periplasm)
   Genes: WP_051706141.1

Subsystem: Murein Biosynthesis